Organism: Arabidopsis thaliana
Source: MapMan bin assignment (MapMan store resource 532)

Component (1):
- AT2G28130 (actin protein 2/3 complex subunit-like protein)

Component (1):
SNI1

MapMan bin: DNA damage response > homologous recombination repair (HR) > Smc5-Smc6 complex > NSE5-NSE6 subcomplex
Identifier: 14.3.4.3
Parent bin: DNA damage response > homologous recombination repair (HR) > Smc5-Smc6 complex
Child terms with annotated genes: DNA damage response > homologous recombination repair (HR) > Smc5-Smc6 complex > NSE5-NSE6 subcomplex > component NSE5 (1); DNA damage response > homologous recombination repair (HR) > Smc5-Smc6 complex > NSE5-NSE6 subcomplex > component NSE6/SNI1 (1)
